A KEGG organism pathway
Organism: Corynebacterium auriscanis (Prokaryotes > Bacteria > Actinomycetota > Corynebacterium)
Derived from the reference map by orthology, which does not show that the pathway is active here.
Only part of this genome's gene assignments is listed here.

Reactions
  Trinitrotoluene => 4-Hydroxylamino-2,6-dinitrotoluene. Trinitrotoluene + 2 NADPH + 2 H+ <=> 4-Hydroxylamino-2,6-dinitrotoluene + 2 NADP+ + H2O (R08014, EC 1.-.-.-). Catalysed by N-ethylmaleimide reductase: nemA (CAURIC_02815).
  Trinitrotoluene => 4-Hydroxylamino-2,6-dinitrotoluene. Trinitrotoluene + 2 NADH + 2 H+ <=> 4-Hydroxylamino-2,6-dinitrotoluene + 2 NAD+ + H2O (R08017, EC 1.-.-.-). Catalysed by N-ethylmaleimide reductase: nemA.
  Trinitrotoluene => 2-Hydroxylamino-4,6-dinitrotoluene. Trinitrotoluene + 2 NADH + 2 H+ <=> 2-Hydroxylamino-4,6-dinitrotoluene + 2 NAD+ + H2O (R08042, EC 1.-.-.-). Catalysed by N-ethylmaleimide reductase: nemA.

The pathway described above: Nitrotoluene degradation - Corynebacterium auriscanis
KEGG pathway caus00633
Class: Metabolism > Xenobiotics biodegradation and metabolism
